Fatty acid biosynthesis in Mesohalobacter halotolerans

Class: Lipid metabolism. Proteins placed by automatic annotation (unreviewed entries).

Member: beta-ketoacyl-[acyl-carrier-protein] synthase III (EC 2.3.1.180). Genes: fabH (FCN74_09150, A0A4U5TPT5), fabH (FCN74_10390, A0A4U5TQS1), FCN74_03115 (A0A4U5TV38)
  malonyl-[ACP] + acetyl-CoA + H(+) = 3-oxobutanoyl-[ACP] + CO2 + CoA [RHEA:12080]
Member: 3-oxoacyl-[acyl-carrier-protein] reductase (EC 1.1.1.100). Genes: fabG (FCN74_09660, A0A4U5TQ13)
  a (3R)-hydroxyacyl-[ACP] + NADP(+) = a 3-oxoacyl-[ACP] + NADPH + H(+) [RHEA:17397]
Member: beta-ketoacyl-[acyl-carrier-protein] synthase I (EC 2.3.1.41); beta-ketoacyl-[acyl-carrier-protein] synthase II (EC 2.3.1.179). Genes: fabF (FCN74_01275, A0A4U5TS15)
  a fatty acyl-[ACP] + malonyl-[ACP] + H(+) = a 3-oxoacyl-[ACP] + holo-[ACP] + CO2 [RHEA:22836]
  (9Z)-hexadecenoyl-[ACP] + malonyl-[ACP] + H(+) = 3-oxo-(11Z)-octadecenoyl-[ACP] + holo-[ACP] + CO2 [RHEA:55040]
Other members. Genes: accB (FCN74_09155, A0A4U5TQZ0), acpP (FCN74_01270, A0A4U5TSG8), acpP (FCN74_04120, A0A4U5TUJ0)
